Nucleotide Salvage Pathway in Lactobacillus kimchicus JCM 15530
Subsystem of EMBL GEMs Lactobacillus kimchicus JCM 15530, a genome-scale metabolic model of Lactobacillus kimchicus JCM 15530. It holds 81 reactions and 38 genes.
The model file names no subsystems; reactions are grouped by the subsystem or pathway that their identifiers have in BiGG, VMH, KEGG or MetaCyc, so a group may be only a fragment of its pathway.

1. 2',3'-cyclic-nucleotide phosphodiesterase (UMP) (periplasm) (23PDE2pp), EC 3.1.4.16
   2',3'-Cyclic UMP + H2O => 3'-UMP + H+  (periplasm)
   Genes: WP_056942680.1

2. 3'-nucleotidase (UMP) (periplasm) (3NTD2pp), EC 3.1.3.6
   3'-UMP + H2O => Phosphate + Uridine  (periplasm)
   Genes: WP_056942680.1

3. 2',3'-cyclic-nucleotide phosphodiesterase (CMP) (periplasm) (23PDE4pp), EC 3.1.4.16
   2',3'-Cyclic CMP + H2O => 3'-cmp + H+  (periplasm)
   Genes: WP_056942680.1

4. 3'-nucleotidase (CMP) (periplasm) (3NTD4pp), EC 3.1.3.6
   3'-cmp + H2O => Cytidine + Phosphate  (periplasm)
   Genes: WP_056942680.1

5. 2',3'-cyclic-nucleotide phosphodiesterase (AMP) (periplasm) (23PDE7pp), EC 3.1.4.16
   2',3'-Cyclic AMP + H2O => 3'-AMP + H+  (periplasm)
   Genes: WP_056942680.1

6. 3'-nucleotidase (AMP) (periplasm) (3NTD7pp), EC 3.1.3.6
   3'-AMP + H2O => Adenosine + Phosphate  (periplasm)
   Genes: WP_056942680.1

7. 2',3'-cyclic-nucleotide phosphodiesterase (GMP) (periplasm) (23PDE9pp), EC 3.1.4.16
   2',3'-Cyclic GMP + H2O => 3'-GMP + H+  (periplasm)
   Genes: WP_056942680.1

8. 3'-nucleotidase (GMP) (periplasm) (3NTD9pp), EC 3.1.3.6
   3'-GMP + H2O => Guanosine + Phosphate  (periplasm)
   Genes: WP_056942680.1

9. Adenylate kinase (ADK1), EC 2.7.4.3
   AMP + ATP <=> 2 ADP  (cytosol)
   Genes: WP_054659449.1

10. ATP amine hydrolysis (spontaneous) (ATPHs), EC 3.5.4.18
   ATP + H+ + H2O => ITP + Ammonium  (cytosol)
   Genes: none (spontaneous)

11. Nucleoside-triphosphatase (ITP) (NTP10), EC 3.6.1.5
   H2O + ITP => H+ + IDP + Phosphate  (cytosol)
   Genes: WP_056941882.1 or WP_056942039.1

12. Nucleoside triphosphate pyrophosphorylase (itp) (NTPP9), EC 3.6.1.8
   H2O + ITP => H+ + IMP + Diphosphate  (cytosol)
   Genes: WP_056943034.1

13. Cytosine deaminase (CSND), EC 3.5.4.1
   Cytosine + H+ + H2O => Ammonium + Uracil  (cytosol)
   Genes: WP_056941918.1 or WP_056942417.1

14. Deoxyuridine phosphorylase (DURIPP), EC 2.4.2.4
   Deoxyuridine + Phosphate <=> 2-Deoxy-D-ribose 1-phosphate + Uracil  (cytosol)
   Genes: WP_056942641.1

15. Purine-nucleoside phosphorylase (Deoxyadenosine) (PUNP2), EC 2.4.2.1
   Deoxyadenosine + Phosphate <=> 2-Deoxy-D-ribose 1-phosphate + Adenine  (cytosol)
   Genes: WP_056942639.1

16. Purine-nucleoside phosphorylase (Deoxyguanosine) (PUNP4), EC 2.4.2.4
   Deoxyguanosine + Phosphate <=> 2-Deoxy-D-ribose 1-phosphate + Guanine  (cytosol)
   Genes: WP_056942639.1

17. Purine-nucleoside phosphorylase (Deoxyinosine) (PUNP6), EC 2.4.2.4
   Deoxyinosine + Phosphate <=> 2-Deoxy-D-ribose 1-phosphate + Hypoxanthine  (cytosol)
   Genes: WP_056942639.1

18. Thymidine phosphorylase (TMDPP), EC 2.4.2.4
   Phosphate + Thymidine <=> 2-Deoxy-D-ribose 1-phosphate + Thymine  (cytosol)
   Genes: WP_056942641.1

19. Hypoxanthine phosphoribosyltransferase (Hypoxanthine) (HXPRT), EC 2.4.2.8
   Hypoxanthine + 5-Phospho-alpha-D-ribose 1-diphosphate => IMP + Diphosphate  (cytosol)
   Genes: WP_056943128.1

20. Purine-nucleoside phosphorylase (Inosine) (PUNP5), EC 2.4.2.15
   Inosine + Phosphate <=> Hypoxanthine + Alpha-D-Ribose 1-phosphate  (cytosol)
   Genes: WP_056942639.1

21. Purine-nucleoside phosphorylase (Adenosine) (PUNP1), EC 2.4.2.1
   Adenosine + Phosphate <=> Adenine + Alpha-D-Ribose 1-phosphate  (cytosol)
   Genes: WP_056942639.1

22. Adenine phosphoribosyltransferase (ADPT), EC 2.4.2.8
   Adenine + 5-Phospho-alpha-D-ribose 1-diphosphate => AMP + Diphosphate  (cytosol)
   Genes: WP_056941802.1 or WP_056943107.1

23. Purine-nucleoside phosphorylase (Guanosine) (PUNP3), EC 2.4.2.15
   Guanosine + Phosphate <=> Guanine + Alpha-D-Ribose 1-phosphate  (cytosol)
   Genes: WP_056942639.1

24. Guanine phosphoribosyltransferase (GUAPRT), EC 2.4.2.8
   Guanine + 5-Phospho-alpha-D-ribose 1-diphosphate => GMP + Diphosphate  (cytosol)
   Genes: WP_056941802.1 or WP_056943107.1 or WP_056943128.1

25. Guanylate kinase (GMP:ATP) (GK1), EC 2.7.4.8
   ATP + GMP <=> ADP + GDP  (cytosol)
   Genes: WP_056941673.1 or WP_056942009.1

26. 5'-nucleotidase (GMP) (NTD9), EC 3.1.3.5
   GMP + H2O => Guanosine + Phosphate  (cytosol)
   Genes: WP_056942680.1

27. Purine-nucleoside phosphorylase (Xanthosine) (PUNP7), EC 2.4.2.1
   Phosphate + Xanthosine <=> Alpha-D-Ribose 1-phosphate + Xanthine  (cytosol)
   Genes: WP_056942639.1

28. Pyrimidine-nucleoside phosphorylase (uracil) (PYNP2r), EC 2.4.2.3
   Phosphate + Uridine <=> Alpha-D-Ribose 1-phosphate + Uracil  (cytosol)
   Genes: WP_056942641.1

29. Uracil phosphoribosyltransferase (UPPRT), EC 2.4.2.9
   5-Phospho-alpha-D-ribose 1-diphosphate + Uracil => Diphosphate + UMP  (cytosol)
   Genes: WP_056941712.1 or WP_056942535.1

30. 5'-nucleotidase (UMP) (NTD2), EC 3.1.3.5
   H2O + UMP => Phosphate + Uridine  (cytosol)
   Genes: WP_056942610.1 or WP_056942680.1

31. Uridine kinase  ATPUridine (URIK1), EC 2.7.1.48
   ATP + Uridine => ADP + H+ + UMP  (cytosol)
   Genes: WP_056941653.1

32. UMP kinase (UMPK), EC 2.7.4.4
   ATP + UMP <=> ADP + UDP  (cytosol)
   Genes: WP_056941734.1 or WP_056941790.1

33. Uridine kinase (GTP:Uridine) (URIK2), EC 2.7.1.48
   GTP + Uridine => GDP + H+ + UMP  (cytosol)
   Genes: WP_056941653.1

34. Xanthine phosphoribosyltransferase (XPPT), EC 2.4.2.8
   5-Phospho-alpha-D-ribose 1-diphosphate + Xanthine => Diphosphate + Xanthosine 5'-phosphate  (cytosol)
   Genes: WP_056942114.1

35. 5'-nucleotidase (XMP) (NTD10), EC 3.1.3.5
   H2O + Xanthosine 5'-phosphate => Phosphate + Xanthosine  (cytosol)
   Genes: WP_056942680.1

36. Xanthosine hydrolase (XTSNH), EC 3.2.2.1
   H2O + Xanthosine => D-Ribose + Xanthine  (cytosol)
   Genes: WP_056942833.1

37. Cytidylate kinase (CMP) (CYTK1), EC 2.7.4.25
   ATP + CMP <=> ADP + CDP  (cytosol)
   Genes: WP_056941734.1

38. Nucleoside-diphosphate kinase (ATP:CDP) (NDPK3), EC 2.7.4.6
   ATP + CDP <=> ADP + CTP  (cytosol)
   Genes: WP_056941586.1

39. Nucleoside-triphosphatase (CTP) (NTP5), EC 3.6.1.5
   CTP + H2O => CDP + H+ + Phosphate  (cytosol)
   Genes: WP_056941882.1 or WP_056942039.1

40. Ribonucleoside-diphosphate reductase (CDP) (RNDR3), EC 1.17.4.1
   CDP + Reduced thioredoxin => DCDP + H2O + Oxidized thioredoxin  (cytosol)
   Genes: WP_056942000.1 or WP_082593232.1 or (WP_056942414.1 and WP_056942415.1)

41. Cytidylate kinase (dCMP) (CYTK2), EC 2.7.4.25
   ATP + DCMP <=> ADP + DCDP  (cytosol)
   Genes: WP_056941734.1

42. Nucleoside-diphosphate kinase (ATP:dCDP) (NDPK7), EC 2.7.4.6
   ATP + DCDP <=> ADP + DCTP  (cytosol)
   Genes: WP_056941586.1

43. Ribonucleoside triphosphate reductase  CTP (RNTR3), EC 1.17.4.2
   CTP + Reduced thioredoxin => DCTP + H2O + Oxidized thioredoxin  (cytosol)
   Genes: WP_056941602.1 or WP_056941630.1

44. Deoxyadenylate kinase (DADK), EC 2.7.4.3
   ATP + DAMP <=> ADP + DADP  (cytosol)
   Genes: WP_054659449.1 or WP_056941888.1

45. Nucleoside-diphosphate kinase (ATP:dADP) (NDPK8), EC 2.7.4.6
   ATP + DADP <=> ADP + DATP  (cytosol)
   Genes: WP_056941586.1

46. DATP amine hydrolysis (spontaneous) (DATPHs)
   DATP + H+ + H2O => DITP + Ammonium  (cytosol)
   Genes: none (spontaneous)

47. Nucleoside triphosphate pyrophosphorylase (ditp) (NTPP10), EC 3.6.1.66
   DITP + H2O => DIMP + H+ + Diphosphate  (cytosol)
   Genes: WP_056943034.1

48. 5'-nucleotidase (dIMP) (NTD12)
   DIMP + H2O => Deoxyinosine + Phosphate  (cytosol)

49. Deoxyguanylate kinase (dGMP:ATP) (DGK1), EC 2.7.4.8
   ATP + DGMP <=> ADP + DGDP  (cytosol)
   Genes: WP_056941673.1 or WP_056942009.1

50. Nucleoside-diphosphate kinase (ATP:dGDP) (NDPK5), EC 2.7.4.6
   ATP + DGDP <=> ADP + DGTP  (cytosol)
   Genes: WP_056941586.1

51. GTP amine hydrolysis (spontaneous) (GTPHs)
   GTP + H+ + H2O => Ammonium + XTP  (cytosol)
   Genes: none (spontaneous)

52. Nucleoside triphosphate pyrophosphorylase (xtp) (NTPP11), EC 3.6.1.66
   H2O + XTP => H+ + Diphosphate + Xanthosine 5'-phosphate  (cytosol)
   Genes: WP_056943034.1

53. Inosine hydrolase (INSH), EC 3.2.2.8
   H2O + Inosine => Hypoxanthine + D-Ribose  (cytosol)
   Genes: WP_056942283.1 or WP_056942833.1

54. Nucleoside-diphosphate kinase (ATP:GDP) (NDPK1), EC 2.7.4.6
   ATP + GDP <=> ADP + GTP  (cytosol)
   Genes: WP_056941586.1

55. Nucleoside-diphosphate kinase (ATP:UDP) (NDPK2), EC 2.7.4.6
   ATP + UDP <=> ADP + UTP  (cytosol)
   Genes: WP_056941586.1

56. Ribonucleoside triphosphate reductase  UTP (RNTR4), EC 1.17.4.2
   Reduced thioredoxin + UTP => DUTP + H2O + Oxidized thioredoxin  (cytosol)
   Genes: WP_056941602.1 or WP_056941630.1

57. DUTP diphosphatase (DUTPDP), EC 3.6.1.23
   DUTP + H2O => DUMP + H+ + Diphosphate  (cytosol)
   Genes: WP_056942405.1

58. 5'-nucleotidase (dUMP) (NTD1), EC 3.1.3.89
   DUMP + H2O => Deoxyuridine + Phosphate  (cytosol)
   Genes: WP_056942610.1 or WP_056942680.1

59. Deoxyuridine kinase (ATP:Deoxyuridine) (DURIK1), EC 2.7.1.21
   ATP + Deoxyuridine => ADP + DUMP + H+  (cytosol)
   Genes: WP_056942530.1

60. Thymidylate synthase (TMDS), EC 2.1.1.45
   DUMP + 5,10-Methylenetetrahydrofolate => 7,8-Dihydrofolate + DTMP  (cytosol)
   Genes: WP_056941729.1 or WP_056942943.1

61. DTMP kinase (DTMPK), EC 2.7.4.9
   ATP + DTMP <=> ADP + DTDP  (cytosol)
   Genes: WP_056942421.1

62. Nucleoside-diphosphate kinase (ATP:dTDP) (NDPK4), EC 2.7.4.6
   ATP + DTDP <=> ADP + DTTP  (cytosol)
   Genes: WP_056941586.1

63. 5'-nucleotidase (dTMP) (NTD5), EC 3.1.3.89
   DTMP + H2O => Phosphate + Thymidine  (cytosol)
   Genes: WP_056942610.1 or WP_056942680.1

64. Thymidine kinase (ATP:thymidine) (TMDK1), EC 2.7.1.21
   ATP + Thymidine => ADP + DTMP + H+  (cytosol)
   Genes: WP_056942530.1

65. Uridylate kinase (dUMP) (URIDK2r), EC 2.7.4.9
   ATP + DUMP <=> ADP + DUDP  (cytosol)
   Genes: WP_056941734.1 or WP_056941790.1 or WP_056942421.1

66. Nucleoside-diphosphate kinase (ATP:dUDP) (NDPK6), EC 2.7.4.6
   ATP + DUDP <=> ADP + DUTP  (cytosol)
   Genes: WP_056941586.1

67. Nicotinate-nucleotide adenylyltransferase (NNATr), EC 2.7.7.18
   ATP + H+ + Nicotinate D-ribonucleotide <=> Deamino-NAD+ + Diphosphate  (cytosol)
   Genes: WP_056941642.1

68. 5'-nucleotidase (dCMP) (NTD3), EC 3.1.3.89
   DCMP + H2O => Deoxycytidine + Phosphate  (cytosol)
   Genes: WP_056942680.1

69. 5'-nucleotidase (CMP) (NTD4), EC 3.1.3.91
   CMP + H2O => Cytidine + Phosphate  (cytosol)
   Genes: WP_056942680.1

70. ATP:cytidine 5'-phosphotransferase (CYTDK1), EC 2.7.1.48
   ATP + Cytidine => ADP + CMP + H+  (cytosol)
   Genes: WP_056941653.1

71. Cytidine kinase (GTP) (CYTDK2), EC 2.7.1.48
   Cytidine + GTP => CMP + GDP + H+  (cytosol)
   Genes: WP_056941653.1

72. 5'-nucleotidase (dAMP) (NTD6), EC 3.1.3.89
   DAMP + H2O => Deoxyadenosine + Phosphate  (cytosol)
   Genes: WP_056942680.1

73. 5'-nucleotidase (AMP) (NTD7), EC 3.1.3.5
   AMP + H2O => Adenosine + Phosphate  (cytosol)
   Genes: WP_056942680.1

74. Adenosine kinase (ADNK1), EC 2.7.1.74
   Adenosine + ATP => ADP + AMP + H+  (cytosol)
   Genes: WP_056941573.1

75. 5'-nucleotidase (dGMP) (NTD8), EC 3.1.3.89
   DGMP + H2O => Deoxyguanosine + Phosphate  (cytosol)
   Genes: WP_056942680.1

76. Nucleoside-triphosphatase (GTP) (NTP3), EC 3.6.5.6
   GTP + H2O => GDP + H+ + Phosphate  (cytosol)
   Genes: WP_056941882.1 or WP_056942039.1

77. Ribonucleoside-diphosphate reductase (ADP) (RNDR1), EC 1.17.4.1
   ADP + Reduced thioredoxin => DADP + H2O + Oxidized thioredoxin  (cytosol)
   Genes: WP_056942000.1 or WP_082593232.1

78. Ribonucleoside-diphosphate reductase (GDP) (RNDR2), EC 1.17.4.1
   GDP + Reduced thioredoxin => DGDP + H2O + Oxidized thioredoxin  (cytosol)
   Genes: WP_056942000.1 or WP_082593232.1 or (WP_056942414.1 and WP_056942415.1)

79. Ribonucleoside-diphosphate reductase (UDP) (RNDR4), EC 1.17.4.1
   Reduced thioredoxin + UDP => DUDP + H2O + Oxidized thioredoxin  (cytosol)
   Genes: WP_056942000.1 or WP_082593232.1

80. Ribonucleoside triphosphate reductase  ATP (RNTR1), EC 1.17.4.2
   ATP + Reduced thioredoxin => DATP + H2O + Oxidized thioredoxin  (cytosol)
   Genes: WP_056941602.1 or WP_056941630.1

81. Ribonucleoside triphosphate reductase  GTP (RNTR2), EC 1.17.4.2
   GTP + Reduced thioredoxin => DGTP + H2O + Oxidized thioredoxin  (cytosol)
   Genes: WP_056941602.1 or WP_056941630.1

Genes: WP_056942680.1, WP_054659449.1, WP_056941573.1, WP_056941802.1, WP_056943107.1, WP_056941918.1, WP_056942417.1, WP_056941653.1, WP_056941734.1, WP_056941888.1, WP_056941673.1, WP_056942009.1, WP_056942421.1, WP_056942530.1, WP_056942641.1, WP_056942405.1, WP_056943128.1, WP_056942283.1, WP_056942833.1, WP_056941586.1, WP_056941642.1, WP_056942610.1, WP_056941882.1, WP_056942039.1, WP_056943034.1, WP_056942639.1, WP_056942000.1, WP_082593232.1, WP_056942414.1, WP_056942415.1, WP_056941602.1, WP_056941630.1, WP_056941729.1, WP_056942943.1, WP_056941790.1, WP_056941712.1, WP_056942535.1, WP_056942114.1